Pathway: Gap junction - Pterocles gutturalis (yellow-throated sandgrouse)
KEGG pathway pguu04540
Organism: Pterocles gutturalis (yellow-throated sandgrouse) (Eukaryotes > Animals > Birds > other Neoaves)
The steps and any description are KEGG's general ones. This genome's genes are matched to them by orthology.
Class: Cellular Processes > Cellular community - eukaryotes

[Interactions and regulation (reference wiring, genes placed by orthology)]
- LPAR1 is linked to 1-Acyl-sn-glycerol 3-phosphate (relation type not given).
- LPAR1 activates 104461398 [GNAI]/104461968 [GNAI]/104467599 [GNAI].
- 104461398 [GNAI]/104461968 [GNAI]/104467599 [GNAI] activates KRAS/NRAS/104459366 [HRAS].
- 104459398 [MAP2K1]/104468104 [MAP2K2] activates MAPK1.
- MAPK1 inhibits GJA1/GJD2 by phosphorylation.
- GJA1/GJD2 binds GJA1/GJD2 and TJP1.
- GJA1 binds GJA1.
- PDGFA group (PDGFA, PDGFB, PDGFC, 104471930 [EGF]) activates EGFR/PDGFRA/PDGFRB.
- EGFR/PDGFRA/PDGFRB activates GRB2 and 104469651 [SRC].
- GRB2 activates 104461274 [SOS]/104467504 [SOS].
- 104461274 [SOS]/104467504 [SOS] activates KRAS/NRAS/104459366 [HRAS].
- 104469651 [SRC] activates MAP3K2.
- 104469651 [SRC] acts indirectly on GJA1/GJD2.
- CSNK1D activates GJA1 by phosphorylation.
- GJA1 binds TUBA3E group (TUBA3E, TUBAL3, 104457779 [TUBA], 104459502 [TUBA], 104462050 [TUBA], 104470325 [TUBA], 104472487 [TUBA]) and 104458022 [TUBB] group (104458022 [TUBB], 104458114 [TUBB], 104459381 [TUBB], 104471435 [TUBB], 104472371 [TUBB]).
- 104470099 [ADRB1] is linked to L-Noradrenaline (relation type not given).
- CDK1 inhibits GJA1/GJD2 by phosphorylation.
- DRD1 is linked to Dopamine (relation type not given).
- DRD2 is linked to Dopamine (relation type not given).
- DRD2 activates 104461398 [GNAI]/104461968 [GNAI]/104467599 [GNAI].
- 104461398 [GNAI]/104461968 [GNAI]/104467599 [GNAI] inhibits ADCY1 group (ADCY1, ADCY2, ADCY5, ADCY7, ADCY9).
- ADCY1 group is linked to 104469889 [PKA] via 3',5'-Cyclic AMP.
- 104469889 [PKA] acts indirectly on GJA1/GJD2.
- HTR2C/HTR2A/104465557 [HTR2] is linked to Serotonin (relation type not given).
- HTR2C/HTR2A/104465557 [HTR2] activates GNA11.
- GNA11 activates PLCB4/PLCB2.
- PLCB4/PLCB2 is linked to 104463528 [PRKCA] via Diacylglycerol.
- PLCB4/PLCB2 is linked to ITPR1/ITPR3/104469213 [ITPR2] via D-myo-Inositol 1,4,5-trisphosphate.
- 104463528 [PRKCA] acts indirectly on GJA1/GJD2.
- ITPR1/ITPR3/104469213 [ITPR2] is linked to 104463528 [PRKCA] via Calcium cation.
- GRM1/GRM5 is linked to L-Glutamate (relation type not given).
- GRM1/GRM5 activates GNA11.
- GUCY1A1/GUCY1B1/104466101 [GUCY1B] is linked to PRKG2 via 3',5'-Cyclic GMP.
- GUCY1A1/GUCY1B1/104466101 [GUCY1B] is linked to Nitric oxide (relation type not given).
- PRKG2 acts indirectly on GJA1/GJD2.

[Genes]
- GJA1 (104467319): gap junction alpha-1 protein [K07372]
- GJD2 (104468511): gap junction delta-2 protein [K07373]
- LPAR1 (104460512): lysophosphatidic acid receptor 1 [K04289]
- 104461398: guanine nucleotide-binding protein G(i) subunit alpha-1 [K04630]
- 104461968: guanine nucleotide-binding protein G(k) subunit alpha [K04630]
- 104467599: guanine nucleotide-binding protein G(i) subunit alpha-2 [K04630]
- PDGFA (104463181): platelet-derived growth factor subunit A [K04359]
- PDGFB (104459924): platelet-derived growth factor subunit B [K17386]
- PDGFC (104466900): platelet-derived growth factor C [K05450]
- 104471930: pro-epidermal growth factor-like [K04357]
- PDGFRA (104462640): platelet-derived growth factor receptor alpha [K04363; EC 2.7.10.1]
- PDGFRB (104463785): LOW QUALITY PROTEIN: platelet-derived growth factor receptor beta [K05089; EC 2.7.10.1]
- EGFR (104464895): epidermal growth factor receptor [K04361; EC 2.7.10.1]
- GRB2 (104459760): growth factor receptor-bound protein 2 isoform X1 [K04364]
- 104461274: LOW QUALITY PROTEIN: son of sevenless homolog 2-like [K03099]
- 104467504: son of sevenless homolog 1 [K03099]
- 104459366: GTPase HRas-like [K02833]
- KRAS (104463508): GTPase KRas isoform X1 [K07827]
- NRAS (104462148): GTPase NRas [K07828]
- 104459398: dual specificity mitogen-activated protein kinase kinase 1 [K04368; EC 2.7.12.2]
- 104468104: dual specificity mitogen-activated protein kinase kinase 2 [K04369; EC 2.7.12.2]
- MAPK1 (104459028): mitogen-activated protein kinase 1 [K04371; EC 2.7.11.24]
- 104469651: proto-oncogene tyrosine-protein kinase Src-like [K05704; EC 2.7.10.2]
- MAP3K2 (104467138): mitogen-activated protein kinase kinase kinase 2 [K04420; EC 2.7.11.25]
- 104457779: tubulin alpha-8 chain-like [K07374]
- 104459502: tubulin alpha-4 chain [K07374]
- 104462050: tubulin alpha-8 chain [K07374]
- TUBA3E (104466811): tubulin alpha-3E chain isoform X1 [K07374]
- TUBAL3 (104466812): tubulin alpha chain-like 3 isoform X1 [K07374]
- 104470325: LOW QUALITY PROTEIN: tubulin alpha-4A chain-like [K07374]
- 104472487: tubulin alpha-5 chain [K07374]
- 104458022: tubulin beta chain [K07375]
- 104458114: tubulin beta-7 chain [K07375]
- 104459381: tubulin beta-5 chain [K07375]
- 104471435: tubulin beta chain [K07375]
- 104472371: tubulin beta-6 chain isoform X1 [K07375]
- CSNK1D (104462913): casein kinase I isoform delta [K08959; EC 2.7.11.1]
- CDK1 (104462135): cyclin-dependent kinase 1 [K02087; EC 2.7.11.22, 2.7.11.23]
- TJP1 (104470160): tight junction protein ZO-1 [K05701]
- 104470099: LOW QUALITY PROTEIN: beta-1 adrenergic receptor-like [K04141]
- DRD1 (104463466): D(1A) dopamine receptor [K04144]
- DRD2 (104462933): D(2) dopamine receptor isoform X1 [K04145]
- ADCY1 (104469426): adenylate cyclase type 1 [K08041; EC 4.6.1.1]
- ADCY2 (104469219): adenylate cyclase type 2 [K08042; EC 4.6.1.1]
- ADCY5 (104461391): adenylate cyclase type 5 [K08045; EC 4.6.1.1]
- ADCY7 (104464269): adenylate cyclase type 7 [K08047; EC 4.6.1.1]
- ADCY9 (104462066): adenylate cyclase type 9 [K08049; EC 4.6.1.1]
- 104469889: cAMP-dependent protein kinase catalytic subunit beta isoform X1 [K04345; EC 2.7.11.11]
- HTR2C (104459838): 5-hydroxytryptamine receptor 2C [K04157]
- 104465557: LOW QUALITY PROTEIN: 5-hydroxytryptamine receptor 2A-like [K04157]
- HTR2A (104468013): 5-hydroxytryptamine receptor 2A [K04157]
- GRM1 (104467478): metabotropic glutamate receptor 1 [K04603]
- GRM5 (104467414): metabotropic glutamate receptor 5 [K04604]
- GNA11 (104465457): guanine nucleotide-binding protein subunit alpha-11 isoform X1 [K04635]
- PLCB4 (104464519): 1-phosphatidylinositol 4,5-bisphosphate phosphodiesterase beta-4 [K05858; EC 3.1.4.11]
- PLCB2 (104471147): 1-phosphatidylinositol 4,5-bisphosphate phosphodiesterase beta-2 isoform X1 [K05858; EC 3.1.4.11]
- ITPR1 (104472200): inositol 1,4,5-trisphosphate receptor type 1 [K04958]
- 104469213: inositol 1,4,5-trisphosphate receptor type 2 [K04959]
- ITPR3 (104467564): inositol 1,4,5-trisphosphate receptor type 3 [K04960]
- 104463528: protein kinase C alpha type [K02677; EC 2.7.11.13]
- GUCY1A1 (104462541): guanylate cyclase soluble subunit alpha-3 [K12318; EC 4.6.1.2]
- 104466101: guanylate cyclase soluble subunit beta-2-like [K12319; EC 4.6.1.2]
- GUCY1B1 (104468227): guanylate cyclase soluble subunit beta-1 [K12319; EC 4.6.1.2]
- PRKG2 (104471482): cGMP-dependent protein kinase 2 [K19477; EC 2.7.11.12]
